ATP-dependent chromatin remodeling - Herpailurus yagouaroundi (jaguarundi)
KEGG pathway pyu03082
Organism: Herpailurus yagouaroundi (jaguarundi) (Eukaryotes > Animals > Mammals > Carnivora)
Derived from the reference map by orthology, which does not show that the pathway is active here.
Class: Genetic Information Processing > Chromosome

Genes:
  POLE3 (121034863): DNA polymerase epsilon subunit 3 [K02326; EC 2.7.7.7]
  RUVBL1 (121022295): ruvB-like 1 isoform X1 [K04499; EC 5.6.2.4]
  121036621: RuvB-like protein 1 [K04499; EC 5.6.2.4]
  UCHL5 (121016165): ubiquitin carboxyl-terminal hydrolase L5 [K05610; EC 3.4.19.12]
  ACTB (121017536): actin, cytoplasmic 1 [K05692]
  ACTG1 (121018052): actin, cytoplasmic 2 [K05692]
  HDAC1 (121025405): histone deacetylase 1 isoform X1 [K06067; EC 3.5.1.98]
  HDAC2 (121029931): histone deacetylase 2 isoform X1 [K06067; EC 3.5.1.98]
  TRRAP (121017582): transformation/transcription domain-associated protein [K08874]
  YY1 (121032415): transcription factor YY [K09201]
  RBBP4 (121025550): histone-binding protein RBBP4 [K10752]
  MACROH2A1 (121010726): core histone macro-H2A.1 isoform X1 [K11251]
  H2AC25 (121016698): histone H2A type 3 [K11251]
  H2AZ2 (121016962): histone H2A.V isoform X1 [K11251]
  121020327: histone H2A type 1-C [K11251]
  121020363: histone H2A type 1-B [K11251]
  121020364: histone H2A type 1-E-like [K11251]
  121020365: histone H2A type 1-E-like [K11251]
  121020369: histone H2A type 1-E-like [K11251]
  121020437: histone H2A type 1-H-like [K11251]
  121020516: histone H2A-IV-like [K11251]
  121021016: histone H2A type 2-C [K11251]
  121021019: histone H2A type 2-B [K11251]
  121024218: histone H2A type 1-E [K11251]
  121024735: histone H2A-Bbd type 1-like [K11251]
  121025143: translation initiation factor IF-2-like [K11251]
  H2AZ1 (121031997): histone H2A.Z [K11251]
  H2AX (121035502): histone H2AX [K11251]
  MACROH2A2 (121036734): core histone macro-H2A.2 [K11251]
  121037735: histone H2A.V-like [K11251]
  H2AJ (121038885): histone H2A.J [K11251]
  KAT5 (121023635): histone acetyltransferase HTATIP [K11304; EC 2.3.1.48]
  ING3 (121028426): inhibitor of growth protein 3 [K11319]
  EP400 (121022738): E1A-binding protein p400 [K11320; EC 5.6.2.-]
  121010756: bromodomain-containing protein 8 [K11321]
  EPC1 (121014638): enhancer of polycomb-like protein [K11322]
  EPC2 (121030543): enhancer of polycomb-like protein [K11322]
  DMAP1 (121027006): DNA methyltransferase 1-associated protein 1 [K11324]
  RUVBL2 (121018754): RuvB-like protein 2 [K11338; EC 5.6.2.3]
  MORF4L1 (121042210): mortality factor 4-like protein 1 [K11339]
  ACTL6A (121034024): actin-like protein 6A isoform X1 [K11340]
  YEATS4 (121040765): YEATS domain-containing protein 4 [K11341]
  MORF4L2 (121024985): mortality factor 4-like protein 2 [K11342]
  MEAF6 (121026810): chromatin modification-related protein EAF6 [K11344]
  MBD2 (121032697): methyl-CpG-binding domain protein 2 [K11590]
  MBD3 (121021384): methyl-CpG-binding domain protein 3 [K11591]
  CHD3 (121015967): chromodomain-helicase-DNA-binding protein 3 [K11642; EC 5.6.2.-]
  CHD4 (121022032): chromodomain-helicase-DNA-binding protein 4 [K11643; EC 5.6.2.-]
  SMARCA2 (121013545): probable global transcription activator SNF2L2 [K11647; EC 5.6.2.-]
  SMARCA4 (121013987): transcription activator BRG1 isoform X1 [K11647; EC 5.6.2.-]
  SMARCB1 (121023038): SWI/SNF-related matrix-associated actin-dependent regulator of chromatin subfamily B member 1 isoform X1 [K11648]
  SMARCC1 (121011286): SWI/SNF complex subunit SMARCC1 [K11649]
  SMARCC2 (121040936): SWI/SNF complex subunit SMARCC2 isoform X1 [K11649]
  SMARCD2 (121015261): SWI/SNF-related matrix-associated actin-dependent regulator of chromatin subfamily D member 2 [K11650]
  SMARCD3 (121022961): SWI/SNF-related matrix-associated actin-dependent regulator of chromatin subfamily D member 3 isoform X1 [K11650]
  SMARCD1 (121038593): SWI/SNF-related matrix-associated actin-dependent regulator of chromatin subfamily D member 1 isoform X1 [K11650]
  121039645: SWI/SNF-related matrix-associated actin-dependent regulator of chromatin subfamily E member 1 [K11651]
  SMARCE1 (121044946): SWI/SNF-related matrix-associated actin-dependent regulator of chromatin subfamily E member 1 isoform X1 [K11651]
  ACTL6B (121017637): actin-like protein 6B [K11652]
  ARID1B (121013262): AT-rich interactive domain-containing protein 1B isoform X1 [K11653]
  ARID1A (121023839): AT-rich interactive domain-containing protein 1A isoform X1 [K11653]
  SMARCA5 (121029164): SWI/SNF-related matrix-associated actin-dependent regulator of chromatin subfamily A member 5 [K11654; EC 5.6.2.-]
  BAZ1A (121031644): bromodomain adjacent to zinc finger domain protein 1A [K11655]
  CHRAC1 (121043035): chromatin accessibility complex protein 1 [K11656]
  RSF1 (121039335): remodeling and spacing factor 1 [K11657]
  BAZ1B (121017722): bromodomain adjacent to zinc finger domain protein 1B [K11658]
  RBBP7 (121025650): histone-binding protein RBBP7 [K11659]
  MTA2 (121023673): metastasis-associated protein MTA [K11660]
  MTA1 (121032426): metastasis-associated protein MTA [K11660]
  MTA3 (121044395): metastasis-associated protein MTA [K11660]
  SRCAP (121022210): helicase SRCAP/SWR1 [K11661; EC 5.6.2.-]
  ACTR6 (121040554): actin-related protein 6 [K11662]
  ZNHIT1 (121017666): zinc finger HIT domain-containing protein 1 [K11663]
  VPS72 (121021063): vacuolar protein sorting-associated protein 72 [K11664]
  INO80 (121041534): chromatin-remodeling ATPase INO80 [K11665; EC 5.6.2.-]
  INO80C (121033011): INO80 complex subunit C [K11667]
  INO80D (121030959): INO80 complex subunit D [K11668]
  INO80E (121022180): INO80 complex subunit E [K11669]
  TFPT (121018847): TCF3 fusion partner [K11670]
  NFRKB (121035638): nuclear factor related to kappa-B-binding protein [K11671]
  ACTR5 (121012203): actin-related protein 5 [K11672]
  ACTR8 (121016838): actin-related protein 8 [K11673]
  MCRS1 (121038612): microspherule protein 1 [K11674]
  BRD7 (121010047): bromodomain-containing protein 7 [K11723]
  SMARCA1 (121025576): SWI/SNF-related matrix-associated actin-dependent regulator of chromatin subfamily A member 1 [K11727; EC 5.6.2.-]
  BPTF (121015232): nucleosome-remodeling factor subunit BPTF [K11728]
  PBRM1 (121016859): protein polybromo-1 isoform X1 [K11757]
  ARID2 (121039018): AT-rich interactive domain-containing protein 2 [K11765]
  DPF2 (121023969): zinc finger protein ubi-d4 [K13196]
  BAZ2A (121040910): bromodomain adjacent to zinc finger domain protein 2A [K15224]
  SS18L1 (121020005): protein SSXT [K15623]
  SS18 (121033068): protein SSXT [K15623]
  BRD9 (121021789): bromodomain-containing protein 9 [K22184]
  PHF10 (121013170): PHD finger protein 10 isoform X1 [K22197]
  DPF1 (121011518): zinc finger protein neuro-d4 isoform X1 [K22198]
  DPF3 (121032005): zinc finger protein DPF3 isoform X1 [K22198]
  GATAD2A (121011060): transcriptional repressor p66 [K23194]
  GATAD2B (121015691): transcriptional repressor p66 [K23194]
  PHF6 (121025577): PHD finger protein 6 [K23310]
  BACC1 (121016041): chromatin complexes subunit BAP18 [K23406]
  BCL7A (121010121): B-cell CLL/lymphoma 7 protein [K25605]
  BCL7B (121017726): B-cell CLL/lymphoma 7 protein [K25605]
  BCL7C (121022233): B-cell CLL/lymphoma 7 protein [K25605]
  BICRA (121018878): BRD4-interacting chromatin-remodeling complex-associated protein [K25612]
  CECR2 (121022005): cat eye syndrome critical region protein 2 [K25830]
  BAZ2B (121031114): bromodomain adjacent to zinc finger domain protein 2B [K26167]
  CDK2AP1 (121010392): cyclin-dependent kinase 2-associated protein 1 [K26454]
